AGORA2 Coprococcus eutactus ERR2221154: Tyrosine metabolism
Organism: Coprococcus eutactus ERR2221154
3 reactions and 4 genes.

- Nicotinamide adenine dinucleotide + Prephenate -> 3-(4-hydroxyphenyl)pyruvate + Carbon dioxide + Nicotinamide adenine dinucleotide - reduced in the cytosol. prephenate dehydrogenase (EC 1.3.1.12), encoded by ERR2221154.contigs.RAST.CDS.1626.
- 2-Oxoglutarate + L-tyrosine <-> 3-(4-hydroxyphenyl)pyruvate + L-glutamate in the cytosol. Tyrosine Transaminase (EC 2.6.1.1, 2.6.1.5, 2.6.1.57, 2.6.1.9), encoded by (ERR2221154.contigs.RAST.CDS.1217 or ERR2221154.contigs.RAST.CDS.855) or ERR2221154.contigs.RAST.CDS.855 or (ERR2221154.contigs.RAST.CDS.2208 and unknown gene).
- Nicotinamide adenine dinucleotide phosphate + Prephenate -> 3-(4-hydroxyphenyl)pyruvate + Carbon dioxide + Nicotinamide adenine dinucleotide phosphate - reduced in the cytosol. PrephenateNADP+ oxidoreductase(decarboxylating) (EC 1.3.1.13), encoded by ERR2221154.contigs.RAST.CDS.1626.